L-serine biosynthesis in Kangsaoukella pontilimi

Class: Amino-acid biosynthesis. Proteins placed by automatic annotation (unreviewed entries).

Sub-pathway: L-serine from 3-phospho-D-glycerate
Step 1 of 3: phosphoglycerate dehydrogenase (EC 1.1.1.95); 2-oxoglutarate reductase (EC 1.1.1.399). Genes: GQ651_16045 (A0A7C9N2G5)
  (2R)-3-phosphoglycerate + NAD(+) = 3-phosphooxypyruvate + NADH + H(+) [RHEA:12641]
  (R)-2-hydroxyglutarate + NAD(+) = 2-oxoglutarate + NADH + H(+) [RHEA:49612]
Step 2 of 3: phosphoserine transaminase (EC 2.6.1.52). Genes: GQ651_16050 (A0A7C9NGB3)
  O-phospho-L-serine + 2-oxoglutarate = 3-phosphooxypyruvate + L-glutamate [RHEA:14329]
Step 3 of 3: phosphoserine phosphatase (EC 3.1.3.3). Genes: serB (GQ651_16105, A0A7C9IQL2)
  O-phospho-D-serine + H2O = D-serine + phosphate [RHEA:24873]
  O-phospho-L-serine + H2O = L-serine + phosphate [RHEA:21208]
